MapMan bin: Cell division > plastid division > thylakoid organisation > regulatory protein (THF1)
Species: Manihot esculenta
Database: MapMan bin assignment (MapMan store resource 540)
Identifier: 13.5.3.3
Parent bin: Cell division > plastid division > thylakoid organisation

Genes assigned to this bin (2):
- manes.12g082100
- LOC110629393 (protein THYLAKOID FORMATION1, chloroplastic)
